Succinyl-CoA degradation in Neophocaena asiaeorientalis asiaeorientalis

Class: Ketone metabolism. Proteins placed by automatic annotation (unreviewed entries).

Sub-pathway: acetoacetyl-CoA from succinyl-CoA
Step 1 of 1: 3-oxoacid CoA-transferase (EC 2.8.3.5). Genes: OXCT1 (A0A341B2Q6)
  a 3-oxo acid + succinyl-CoA = a 3-oxoacyl-CoA + succinate [RHEA:24564]
  acetoacetate + succinyl-CoA = acetoacetyl-CoA + succinate [RHEA:25480]
